Organism: Desulfonispora thiosulfatigenes DSM 11270. Proteins placed by automatic annotation (unreviewed entries).

Sub-pathway: FMN from riboflavin (ATP route)
Step 1 of 1: riboflavin kinase (EC 2.7.1.26); FAD synthase (EC 2.7.7.2). Genes: SAMN00017405_0150 (A0A1W1VLB3)
  riboflavin + ATP = FMN + ADP + H(+) [RHEA:14357]
  FMN + ATP + H(+) = FAD + diphosphate [RHEA:17237]

Pathway: FMN biosynthesis (cofactor biosynthesis) in Desulfonispora thiosulfatigenes DSM 11270.
